One subsystem of 13616 (GEMsforTrophicLevels), a genome-scale metabolic model of Monodelphis domestica: 38 reactions and 27 genes.

1. HMR_4122, EC 1.1.1.22
   H2O + 2 NAD+ + UDP-glucose => 3 H+ + 2 NADH + UDP-glucuronate  (cytosol)
   Genes: UGDH or ENSMODG00000023905
   Evidence: PMID 9737970, 9850599

2. HMR_4837, EC 3.2.1.28
   H2O + trehalose => 2 glucose  (extracellular)
   Genes: TREH
   Evidence: PMID 5125320, 8222277, 8773341, 9427547

3. HMR_9727, EC 2.4.1.11
   UDP-glucose => H+ + UDP + glycogen  (cytosol)
   Genes: PPP1R3C or GYS1 or GYS2 or PPP1R3B

4. HMR_8568, EC 3.2.1.1
   H2O + maltodecaose => fructose + maltononaose  (cytosol)
   Genes: LOC146603402

5. Alpha-Amylase, EC 3.2.1.1
   2 H2O + maltononaose => 2 fructose + maltoheptaose  (cytosol)
   Genes: LOC146603402

6. Alpha-Amylase, EC 3.2.1.1
   H2O + maltoheptaose => fructose + maltohexaose  (cytosol)
   Genes: LOC146603402

7. Alpha-Amylase, EC 3.2.1.1
   H2O + maltohexaose => fructose + maltopentaose  (cytosol)
   Genes: LOC146603402

8. Alpha-Amylase, EC 3.2.1.1
   H2O + maltopentaose => fructose + maltotetraose  (cytosol)
   Genes: LOC146603402

9. Alpha-Amylase, EC 3.2.1.1
   H2O + maltotetraose => fructose + maltotriose  (cytosol)
   Genes: LOC146603402

10. HMR_8591, EC 3.2.1.20
   H2O + maltotriose => glucose + maltose  (cytosol)
   Genes: MGAM or GANC or ENSMODG00000024400

11. Alpha-Amylase, EC 3.2.1.1
   H2O + maltose => 2 fructose  (cytosol)
   Genes: LOC146603402

12. HMR_8587, EC 3.2.1.20
   H2O + maltose => 2 glucose  (cytosol)
   Genes: MGAM or GANC or ENSMODG00000024400

13. Alpha-Amylase, EC 3.2.1.1
   H2O + maltotriose => fructose + maltose  (cytosol)
   Genes: LOC146603402

14. HMR_8569, EC 3.2.1.1
   H2O + maltodecaose => glucose + maltononaose  (extracellular)
   Genes: LOC146603402

15. Alpha-Amylase, EC 3.2.1.1
   2 H2O + maltononaose => 2 glucose + maltoheptaose  (extracellular)
   Genes: LOC146603402

16. Alpha-Amylase, EC 3.2.1.1
   H2O + maltoheptaose => glucose + maltohexaose  (extracellular)
   Genes: LOC146603402

17. Alpha-Amylase, EC 3.2.1.1
   H2O + maltohexaose => glucose + maltopentaose  (extracellular)
   Genes: LOC146603402

18. Alpha-Amylase, EC 3.2.1.1
   H2O + maltopentaose => glucose + maltotetraose  (extracellular)
   Genes: LOC146603402

19. Alpha-Amylase, EC 3.2.1.1
   H2O + maltotetraose => glucose + maltotriose  (extracellular)
   Genes: LOC146603402

20. HMR_8581, EC 3.2.1.1
   H2O + maltotriose => glucose + maltose  (extracellular)
   Genes: LOC146603402

21. HMR_3989, EC 3.2.1.20
   H2O + maltose => 2 glucose  (extracellular)
   Genes: MGAM or GAA or CAPN3 or GANC or ENSMODG00000024400
   Evidence: PMID 1885588, 2141837, 3128290, 6362728, 7358666

22. HMR_8592, EC 3.2.1.20
   H2O + maltotriose => glucose + maltose  (lysosome)
   Genes: GAA

23. HMR_8589, EC 3.2.1.20
   H2O + maltose => 2 glucose  (lysosome)
   Genes: GAA

24. HMR_8583, EC 3.2.1.3
   8 H2O + starch structure 1 => 8 glucose + starch structure 2  (extracellular)
   Genes: MGAM or ENSMODG00000024400

25. HMR_8584, EC 3.2.1.10
   H2O + starch structure 2 => glucose + maltose  (extracellular)
   Genes: SI

26. Alpha-Amylase, Extracellular (Glygn2 -> Glygn4), EC 3.2.1.1
   8 H2O + glycogenin G4G7 => 8 glucose + Glycogen, Structure 4 (Glycogenin-1,6-{2[1,4-Glc], [1,4-Glc]})  (extracellular)
   Genes: (ENSMODG00000000705 and SLC7A9) or LOC146603402 or SLC3A2

27. Oligo-1, 6-Glucosidase (Glygn4 -> Glygn5), Extracellular, EC 3.2.1.10
   H2O + Glycogen, Structure 4 (Glycogenin-1,6-{2[1,4-Glc], [1,4-Glc]}) => glucose + Glycogen, Structure 5 (Glycogenin-2[1,4-Glc])  (extracellular)
   Genes: SI

28. Alpha, Alpha-Trehalase, EC 3.2.1.28
   H2O + trehalose => 2 glucose  (cytosol)
   Genes: TREH

29. UDPglucose Pyrophosphohydrolase, EC 3.6.1.45
   H2O + UDP-glucose => 2 H+ + UMP + glucose-1-phosphate  (extracellular)
   Genes: ENPP1 or ENPP3
   Evidence: PMID 11579996, 11946484, 12429023, 12846830, 1315502, 2822037, 2848456, 3001038, 4403504, 7532398, 7860751, 8001561

30. HMR_5395, EC 2.4.1.186
   glycogenin + 8 UDP-glucose => glycogenin G8 + 8 H+ + 8 UDP  (cytosol)
   Genes: GYG2 or GYG1
   Evidence: PMID 12133002, 4475632, 5810070

31. HMR_5396, EC 2.4.1.11
   glycogenin G8 + 3 UDP-glucose => glycogenin G11 + 3 H+ + 3 UDP  (cytosol)
   Genes: GYG2 or GYS1 or GYS2 or GYG1
   Evidence: PMID 12133002, 4475632, 5810070

32. HMR_5397, EC 2.4.1.18
   glycogenin G11 => glycogenin G4G7  (cytosol)
   Genes: GBE1
   Evidence: PMID 12133002, 4475632, 5810070

33. HMR_5398, EC 2.4.1.1
   glycogenin G4G7 + 3 Pi => 3 glucose-1-phosphate + glycogenin G4G4  (cytosol)
   Genes: PYGB or PYGM or PYGL
   Evidence: PMID 12133002, 4475632, 5810070

34. 3-Phospho-D-Glyceroyl-Phosphate:Alpha-D-Glucose-1-Phosphate 6-Phosphotransferase, EC 2.7.1.106
   1,3-bisphospho-D-glycerate + glucose-1-phosphate => 3-phospho-D-glycerate + glucose-1,6-bisphosphate  (cytosol)
   Genes: PGM2L1

35. HMR_5399, EC 2.4.1.25
   glycogenin G4G4 => glycogenin G7G1  (cytosol)
   Genes: AGL
   Evidence: PMID 12133002, 4475632, 5810070

36. HMR_5400, EC 3.2.1.33
   glycogenin G7G1 + H2O => glucose + glycogenin G7  (cytosol)
   Genes: AGL
   Evidence: PMID 12133002, 4475632, 5810070

37. HMR_5401, EC 2.4.1.1
   glycogenin G7 + 7 Pi => 7 glucose-1-phosphate + glycogenin  (cytosol)
   Genes: PYGB or PYGM or PYGL
   Evidence: PMID 12133002, 4475632, 5810070

38. Glycogen Debranching Enzyme, EC 3.2.1.33
   glycogenin G4G4 + H2O => glucose + glycogenin G7  (cytosol)
   Genes: AGL
   Evidence: PMID 1374391

Genes: MGAM, GAA, CAPN3, GANC, ENSMODG00000024400, UGDH, ENSMODG00000023905, TREH, GYG2, GYG1, GYS1, GYS2, PPP1R3C, PPP1R3B, GBE1, PYGB, PYGM, PYGL, AGL, LOC146603402, SI, PGM2L1, ENSMODG00000000705, SLC7A9, SLC3A2, ENPP1, ENPP3

Subsystem: Starch and sucrose metabolism